Organism: Rhodospirillum rubrum ATCC 11170, genome GCF_000013085.1 (Alphaproteobacteria); 15 of 15 orthologous groups of one pathway present.

- NuoB, NADH:ubiquinone oxidoreductase 20 kD subunit (chain B) or related Fe-S oxidoreductase (COG0377; EC 7.1.1.2): RRU_RS08080 (WP_011389431.1, 185 aa)
  a ubiquinone + NADH + 5 H(+)(in) = a ubiquinol + NAD(+) + 4 H(+)(out)
- NuoD, NADH:ubiquinone oxidoreductase 49 kD subunit (chain D) (COG0649; EC 7.1.1.2): RRU_RS08090 (WP_011389433.1, 392 aa)
  a ubiquinone + NADH + 5 H(+)(in) = a ubiquinol + NAD(+) + 4 H(+)(out)
- NuoK, NADH:ubiquinone oxidoreductase subunit 11 or 4L (chain K) (COG0713; EC 7.1.1.2): RRU_RS08125 (WP_011389440.1, 102 aa)
  a ubiquinone + NADH + 5 H(+)(in) = a ubiquinol + NAD(+) + 4 H(+)(out)
- NuoA, NADH:ubiquinone oxidoreductase subunit 3 (chain A) (COG0838; EC 7.1.1.2): RRU_RS08075 (WP_011389430.1, 121 aa)
  a ubiquinone + NADH + 5 H(+)(in) = a ubiquinol + NAD(+) + 4 H(+)(out)
- NuoJ, NADH:ubiquinone oxidoreductase subunit 6 (chain J) (COG0839; EC 7.1.1.2): RRU_RS08120 (WP_011389439.1, 205 aa)
  a ubiquinone + NADH + 5 H(+)(in) = a ubiquinol + NAD(+) + 4 H(+)(out)
- NuoC, NADH:ubiquinone oxidoreductase 27 kD subunit (chain C) (COG0852; EC 7.1.1.2): RRU_RS07405 (WP_011389178.1, 172 aa), RRU_RS08085 (WP_011389432.1, 213 aa)
  a ubiquinone + NADH + 5 H(+)(in) = a ubiquinol + NAD(+) + 4 H(+)(out)
- NuoH, NADH:ubiquinone oxidoreductase subunit 1 (chain H) (COG1005; EC 7.1.1.2): RRU_RS08110 (WP_011389437.1, 337 aa)
  a ubiquinone + NADH + 5 H(+)(in) = a ubiquinol + NAD(+) + 4 H(+)(out)
- NuoN, NADH:ubiquinone oxidoreductase subunit 2 (chain N) (COG1007; EC 7.1.1.2): RRU_RS08140 (WP_011389443.1, 487 aa)
  a ubiquinone + NADH + 5 H(+)(in) = a ubiquinol + NAD(+) + 4 H(+)(out)
- NuoM, NADH:ubiquinone oxidoreductase subunit 4 (chain M) (COG1008; EC 7.1.1.2): RRU_RS08135 (WP_011389442.1, 510 aa)
  a ubiquinone + NADH + 5 H(+)(in) = a ubiquinol + NAD(+) + 4 H(+)(out)
- NuoL, Membrane H+-translocase/NADH:ubiquinone oxidoreductase subunit 5 (chain L)/Multisubunit Na+/H+ antiporter, MnhA subunit (COG1009; EC 7.1.1.2): RRU_RS01650 (WP_011388067.1, 505 aa), RRU_RS08130 (WP_011389441.1, 643 aa), RRU_RS08470 (WP_011389324.1, 490 aa)
  a ubiquinone + NADH + 5 H(+)(in) = a ubiquinol + NAD(+) + 4 H(+)(out)
- NuoG, NADH dehydrogenase/NADH:ubiquinone oxidoreductase 75 kD subunit (chain G) (COG1034; EC 7.1.1.2): RRU_RS08105 (WP_011389436.1, 689 aa)
  a ubiquinone + NADH + 5 H(+)(in) = a ubiquinol + NAD(+) + 4 H(+)(out)
- NuoI, Formate hydrogenlyase subunit 6/NADH:ubiquinone oxidoreductase 23 kD subunit (chain I) (COG1143; EC 7.1.1.2): RRU_RS01670 (WP_011388071.1, 175 aa), RRU_RS07400 (WP_011389177.1, 166 aa), RRU_RS08115 (WP_011389438.1, 162 aa), RRU_RS14055 (WP_011390530.1, 62 aa)
  a ubiquinone + NADH + 5 H(+)(in) = a ubiquinol + NAD(+) + 4 H(+)(out)
- NuoF, NADH:ubiquinone oxidoreductase, NADH-binding 51 kD subunit (chain F) (COG1894; EC 7.1.1.2): RRU_RS08100 (WP_011389435.1, 429 aa)
  a ubiquinone + NADH + 5 H(+)(in) = a ubiquinol + NAD(+) + 4 H(+)(out)
- NuoE, NADH:ubiquinone oxidoreductase 24 kD subunit (chain E) (COG1905; EC 7.1.1.2): RRU_RS08095 (WP_011389434.1, 208 aa)
  a ubiquinone + NADH + 5 H(+)(in) = a ubiquinol + NAD(+) + 4 H(+)(out)
- NDUFA12, NADH:ubiquinone oxidoreductase NDUFA12 subunit (Leigh syndrome) (COG3761): RRU_RS12630 (WP_011390193.1, 118 aa)

Pathway or system: NADH dehydrogenase.
